Organism: Candidatus Enterovibrio altilux. Proteins placed by automatic annotation (unreviewed entries).

Sub-pathway: malonyl-CoA from acetyl-CoA
Step 1 of 1: biotin carboxylase (EC 6.3.4.14). Genes: BTN50_0854 (A0A291B8N6)
  N(6)-biotinyl-L-lysyl-[protein] + hydrogencarbonate + ATP = N(6)-carboxybiotinyl-L-lysyl-[protein] + ADP + phosphate + H(+) [RHEA:13501]
Step 1 of 1: acetyl-CoA carboxytransferase (EC 2.1.3.15). Genes: accD (BTN50_0576, A0A291B7X8), accA (BTN50_1498, A0A291BAE6)
  N(6)-carboxybiotinyl-L-lysyl-[protein] + acetyl-CoA = N(6)-biotinyl-L-lysyl-[protein] + malonyl-CoA [RHEA:54728]

Pathway: malonyl-CoA biosynthesis (lipid metabolism) in Candidatus Enterovibrio altilux.
